Organism: Arabidopsis thaliana
Source: MapMan bin assignment (MapMan store resource 532)

Genes assigned to this bin (1):
- PSAL (photosystem I subunit l)

MapMan bin: Photosynthesis > photophosphorylation > photosystem I > PS-I complex > component PsaL
Identifier: 1.1.4.2.12
Parent bin: Photosynthesis > photophosphorylation > photosystem I > PS-I complex
